A KEGG organism pathway
Organism: Psychrobacillus psychrodurans (Prokaryotes > Bacteria > Bacilli > Psychrobacillus)
The steps and any description are KEGG's general ones. This genome's genes are matched to them by orthology.

Genes
- mfd (ACQCPR_00290): (GenBank) transcription-repair coupling factor [K03723; EC 5.6.2.4]
- uvrA (ACQCPR_14520): (GenBank) excinuclease ABC subunit UvrA [K03701]
- uvrB (ACQCPR_14525): (GenBank) excinuclease ABC subunit UvrB [K03702]
- uvrC (ACQCPR_11955): (GenBank) excinuclease ABC subunit UvrC [K03703]
- helD (ACQCPR_01270): (GenBank) RNA polymerase recycling motor HelD [K03657; EC 5.6.2.4]
- ACQCPR_13930: HelD family protein [K03657; EC 5.6.2.4]
- pcrA (ACQCPR_16135): (GenBank) DNA helicase PcrA [K03657; EC 5.6.2.4]
- polA (ACQCPR_12205): (GenBank) DNA polymerase I [K02335; EC 2.7.7.7]
- ligA (ACQCPR_16130): (GenBank) NAD-dependent DNA ligase LigA [K01972; EC 6.5.1.2]

This pathway is Nucleotide excision repair - Psychrobacillus psychrodurans.
KEGG pathway ppsn03420
Class: Genetic Information Processing > Replication and repair

Nucleotide excision repair (NER) is a mechanism to recognize and repair bulky DNA damage caused by compounds, environmental carcinogens, and exposure to UV-light. In humans hereditary defects in the NER pathway are linked to at least three diseases: xeroderma pigmentosum (XP), Cockayne syndrome (CS), and trichothiodystrophy (TTD). The repair of damaged DNA involves at least 30 polypeptides within two different sub-pathways of NER known as transcription-coupled repair (TCR-NER) and global genome repair (GGR-NER). TCR refers to the expedited repair of lesions located in the actively transcribed strand of genes by RNA polymerase II (RNAP II). In GGR-NER the first step of damage recognition involves XPC-hHR23B complex together with XPE complex (in prokaryotes, uvrAB complex). The following steps of GGR-NER and TCR-NER are similar.
